Methane metabolism - Microbulbifer aggregans
KEGG pathway micc00680
Organism: Microbulbifer aggregans (Prokaryotes > Bacteria > other Gammaproteobacteria > Microbulbifer)
The steps and any description are KEGG's general ones. This genome's genes are matched to them by orthology.
Class: Metabolism > Energy metabolism

[Serine biosynthesis, glycerate-3P => serine (module M00020, complete in this genome)]
1) 3-Phospho-D-glycerate => 3-Phosphonooxypyruvate. 3-Phospho-D-glycerate + NAD+ <=> 3-Phosphonooxypyruvate + NADH + H+ (R01513, EC 1.1.1.95). Catalysed by D-3-phosphoglycerate dehydrogenase / 2-oxoglutarate reductase: serA (AUP74_00578).
2) 3-Phosphonooxypyruvate => O-Phospho-L-serine. O-Phospho-L-serine + 2-Oxoglutarate <=> 3-Phosphonooxypyruvate + L-Glutamate (R04173, EC 2.6.1.52). Catalysed by phosphoserine aminotransferase: serC (AUP74_02985).
3) O-Phospho-L-serine => L-Serine. O-Phospho-L-serine + H2O <=> L-Serine + Orthophosphate (R00582, EC 3.1.3.3). Catalysed by phosphoserine phosphatase: serB_2 (AUP74_01232).

[Formaldehyde assimilation, serine pathway (module M00346, partly present)]
1) Glycine => L-Serine. 5,10-Methylenetetrahydrofolate + Glycine + H2O <=> Tetrahydrofolate + L-Serine (R00945, EC 2.1.2.1). Catalysed by glycine hydroxymethyltransferase: glyA2 (AUP74_00317).
2) L-Serine => Hydroxypyruvate. Reaction R00588. No gene is listed for this step.
3) Hydroxypyruvate => D-Glycerate. D-Glycerate + NAD+ <=> Hydroxypyruvate + NADH + H+ (R01388, EC 1.1.1.29). Catalysed by glycerate dehydrogenase: AUP74_01573.
4) D-Glycerate => 2-Phospho-D-glycerate. Reaction R08572. No gene is listed for this step.
5) 2-Phospho-D-glycerate <=> Phosphoenolpyruvate. 2-Phospho-D-glycerate <=> Phosphoenolpyruvate + H2O (R00658, EC 4.2.1.11). Catalysed by enolase 1/2/3: eno (AUP74_02034).
6) Phosphoenolpyruvate => Oxaloacetate. Orthophosphate + Oxaloacetate <=> H2O + Phosphoenolpyruvate + CO2 (R00345, EC 4.1.1.31). Catalysed by phosphoenolpyruvate carboxylase: ppc (AUP74_01196).
7) Oxaloacetate => (S)-Malate. (S)-Malate + NAD+ <=> Oxaloacetate + NADH + H+ (R00342, EC 1.1.1.37). Catalysed by malate dehydrogenase: mdh (AUP74_02622).
8) (S)-Malate => L-Malyl-CoA. Reaction R01256. No gene is listed for this step.
9) L-Malyl-CoA => Glyoxylate. Reaction R00473. No gene is listed for this step.
10) Glyoxylate => Glycine. Reaction R00588. No gene is listed for this step.

[Formaldehyde assimilation, ribulose monophosphate pathway (module M00345, partly present)]
1) D-Ribulose 5-phosphate + Formaldehyde => D-arabino-Hex-3-ulose 6-phosphate. Reaction R05338. No gene is listed for this step.
2) D-arabino-Hex-3-ulose 6-phosphate => D-Fructose 6-phosphate. Reaction R05339. No gene is listed for this step.
3) D-Fructose 6-phosphate => D-Fructose 1,6-bisphosphate. ATP + D-Fructose 6-phosphate <=> ADP + D-Fructose 1,6-bisphosphate (R00756, EC 2.7.1.11). Catalysed by ATP-dependent phosphofructokinase / diphosphate-dependent phosphofructokinase: pfkA1 (AUP74_01688).
4) D-Fructose 1,6-bisphosphate <=> D-Glyceraldehyde 3-phosphate. D-Fructose 1,6-bisphosphate <=> Glycerone phosphate + D-Glyceraldehyde 3-phosphate (R01068, EC 4.1.2.13). Catalysed by fructose-bisphosphate aldolase, class I: fda_2 (AUP74_02069); fructose-bisphosphate aldolase, class II: fda_1 (AUP74_00581).

[Further reactions]
  Acetate <=> Acetyl phosphate. ATP + Acetate <=> ADP + Acetyl phosphate (R00315, EC 2.7.2.1). Catalysed by acetate kinase: ackA (AUP74_02599).
  Acetyl phosphate <=> Acetyl-CoA. Acetyl-CoA + Orthophosphate <=> CoA + Acetyl phosphate (R00230, EC 2.3.1.8). Catalysed by phosphate acetyltransferase: pta (AUP74_02600).
  Acetate <=> Acetyl-CoA. ATP + Acetate + CoA <=> AMP + Diphosphate + Acetyl-CoA (R00235, EC 6.2.1.1). Catalysed by acetyl-CoA synthetase: acs (AUP74_01735), acsA_3 (AUP74_02551), acsA_1 (AUP74_01215).
  (2R)-3-Sulfolactate => 3-Sulfopyruvate. (2R)-3-Sulfolactate + NAD+ <=> 3-Sulfopyruvate + NADH + H+ (R07136, EC 1.1.1.37). Catalysed by malate dehydrogenase: mdh.
  L-Serine => 5,10-Methylenetetrahydromethanopterin. L-Serine + 5,6,7,8-Tetrahydromethanopterin <=> 5,10-Methylenetetrahydromethanopterin + Glycine + H2O (R09099, EC 2.1.2.1). Catalysed by glycine hydroxymethyltransferase: glyA2.
  2-Phospho-D-glycerate <=> 3-Phospho-D-glycerate (R01518, EC 5.4.2.12). Catalysed by 2,3-bisphosphoglycerate-independent phosphoglycerate mutase: gpmI (AUP74_00649).
  Pyruvate => Phosphoenolpyruvate. ATP + Pyruvate + H2O <=> AMP + Phosphoenolpyruvate + Orthophosphate (R00199, EC 2.7.9.2). Catalysed by pyruvate, water dikinase: ppsA_1 (AUP74_02549), ppsA_2 (AUP74_02606).
  Coenzyme F420 => Reduced coenzyme F420. Coenzyme F420 + Hydrogen <=> Reduced coenzyme F420 (R03025, EC 1.12.98.1). Catalysed by coenzyme F420 hydrogenase subunit beta: AUP74_01017.
  S-(Hydroxymethyl)glutathione => S-Formylglutathione. S-(Hydroxymethyl)glutathione + NAD+ <=> S-Formylglutathione + NADH + H+ (R06983, EC 1.1.1.284). Catalysed by S-(hydroxymethyl)glutathione dehydrogenase / alcohol dehydrogenase: frmA (AUP74_00267).
  S-Formylglutathione => Formate. S-Formylglutathione + H2O <=> Formate + Glutathione (R00527, EC 3.1.2.12). Catalysed by S-formylglutathione hydrolase: yeiG (AUP74_00266).

[Modules complete in this genome]
  Serine biosynthesis, glycerate-3P => serine (M00020)
